MapMan bin: Nucleotide metabolism > pyrimidines > catabolism > pseudouridine catabolic pathway > pseudouridine monophosphate glycosylase (PUMY)
Species: Zea mays
Database: MapMan bin assignment (MapMan store resource 537)
Identifier: 6.2.4.7.2
Parent bin: Nucleotide metabolism > pyrimidines > catabolism > pseudouridine catabolic pathway

Genes assigned to this bin (1):
- LOC100282483 (pseudouridine-5'-phosphate glycosidase)
